Methylglyoxal degradation in Ramlibacter humi

Class: Secondary metabolite metabolism. Proteins placed by automatic annotation (unreviewed entries).

Sub-pathway: (R)-lactate from methylglyoxal
Step 1 of 2: lactoylglutathione lyase (EC 4.4.1.5). Genes: gloA (EZ216_00780, A0A4Z0C7Z7)
  (R)-S-lactoylglutathione = methylglyoxal + glutathione [RHEA:19069]
Step 2 of 2: hydroxyacylglutathione hydrolase (EC 3.1.2.6). Genes: gloB (EZ216_02635, A0A4Z0CD41)
  an S-(2-hydroxyacyl)glutathione + H2O = a 2-hydroxy carboxylate + glutathione + H(+) [RHEA:21864]
